Organism: Thermoflavimicrobium daqui. Proteins placed by automatic annotation (unreviewed entries).

Sub-pathway: dimethylallyl diphosphate from (2E)-4-hydroxy-3-methylbutenyl diphosphate
Step 1 of 1: 4-hydroxy-3-methylbut-2-enyl diphosphate reductase (EC 1.17.7.4). Genes: ispH (DL897_08690, A0A364K4V7)
  dimethylallyl diphosphate + 2 oxidized [2Fe-2S]-[ferredoxin] + H2O = (2E)-4-hydroxy-3-methylbut-2-enyl diphosphate + 2 reduced [2Fe-2S]-[ferredoxin] + 2 H(+) [RHEA:24825]
  isopentenyl diphosphate + 2 oxidized [2Fe-2S]-[ferredoxin] + H2O = (2E)-4-hydroxy-3-methylbut-2-enyl diphosphate + 2 reduced [2Fe-2S]-[ferredoxin] + 2 H(+) [RHEA:24488]

Pathway: dimethylallyl diphosphate biosynthesis (isoprenoid biosynthesis) in Thermoflavimicrobium daqui.
